Cell wall organisation > sporopollenin > exine wall formation > exine patterning factor (DEX1)
Punica granatum, MapMan bin assignment (PLAZA 5.0)

Identifier: 21.8.3.1
Parent bin: Cell wall organisation > sporopollenin > exine wall formation

Genes assigned to this bin (1):
- PGR031G2805
